One subsystem of EMBL GEMs Salinimicrobium catena CGMCC 1 6101, a genome-scale metabolic model of Salinimicrobium catena CGMCC 1 6101: 70 reactions and 47 genes.
The model file names no subsystems; reactions are grouped by the subsystem or pathway that their identifiers have in BiGG, VMH, KEGG or MetaCyc, so a group may be only a fragment of its pathway.

1. Arabinose-5-phosphate isomerase, EC 5.3.1.13
   D-Ribulose 5-phosphate <=> D-Arabinose 5-phosphate  (cytosol)
   Genes: WP_093114261.1

2. N-acetylmuramate 6-phosphate hydrolase, EC 4.2.1.126
   N-acetylmuramate 6-phosphate + H2O => N-Acetyl-D-glucosamine 6-phosphate + D-Lactate  (cytosol)
   Genes: WP_093111338.1

3. N-acetylglucosamine-6-phosphate deacetylase, EC 3.5.1.25
   N-Acetyl-D-glucosamine 6-phosphate + H2O => Acetate + D-Glucosamine 6-phosphate  (cytosol)
   Genes: WP_093112988.1

4. Alcohol dehydrogenase (glycerol), EC 1.1.1.72
   D-Glyceraldehyde + H+ + NADH <=> Glycerol + NAD+  (cytosol)

5. Allantoate amidohydrolase, EC 3.5.3.9
   Allantoate + 2 H+ + 2 H2O => CO2 + 2 Ammonium + (-)-Ureidoglycolate  (cytosol)

6. L-fucose isomerase, EC 5.3.1.3
   D Arabinose <=> D-Ribulose  (cytosol)
   Genes: WP_093114044.1

7. Glycerol-3-phosphate dehydrogenase (NADP), EC 1.1.1.94
   Glycerol 3-phosphate + NADP+ <=> Dihydroxyacetone phosphate + H+ + NADPH  (cytosol)
   Genes: WP_093111572.1

8. Tagatose-bisphosphate aldolase, EC 4.1.2.40
   D-Tagatose 1,6-biphosphate <=> Dihydroxyacetone phosphate + Glyceraldehyde 3-phosphate  (cytosol)

9. Glycerol-3-phosphatase, EC 3.1.3.21
   Glycerol 3-phosphate + H2O => Glycerol + Phosphate  (cytosol)
   Genes: WP_093112766.1

10. A-galactosidase (melibiose), EC 3.2.1.22
   H2O + Melibiose => D-Galactose + D-Glucose  (cytosol)
   Genes: WP_093112579.1

11. Galactokinase, EC 2.7.1.6
   ATP + D-Galactose <=> ADP + Alpha-D-Galactose 1-phosphate + H+  (cytosol)
   Genes: WP_093112566.1

12. UDPglucose--hexose-1-phosphate uridylyltransferase, EC 2.7.7.12
   Alpha-D-Galactose 1-phosphate + UDPglucose <=> D-Glucose 1-phosphate + UDPgalactose  (cytosol)
   Genes: WP_093112565.1

13. Phosphoglucomutase, EC 5.4.2.5
   D-Glucose 1-phosphate <=> D-Glucose 6-phosphate  (cytosol)
   Genes: WP_093114368.1

14. Alpha,alpha-trehalose-phosphate synthase (UDP-forming), EC 2.4.1.15
   D-Glucose 6-phosphate + UDPglucose => H+ + Alpha,alpha'-Trehalose 6-phosphate + UDP  (cytosol)

15. Trehalose-6-phosphate hydrolase, EC 3.2.1.93
   H2O + Alpha,alpha'-Trehalose 6-phosphate => D-Glucose 6-phosphate + D-Glucose  (cytosol)
   Genes: WP_093112580.1 or WP_093112776.1 or WP_093112815.1

16. UDPglucose 4-epimerase, EC 5.1.3.2
   UDPglucose <=> UDPgalactose  (cytosol)
   Genes: WP_093111134.1 or WP_093111136.1 or WP_093112855.1 or WP_093114423.1

17. Galactitol-1-phosphate dehydrogenase, EC 1.1.1.251, 1.1.1.
   Galactitol 1-phosphate + NAD+ <=> H+ + NADH + D-Tagatose 6-phosphate  (cytosol)
   Genes: WP_093112253.1

18. Phosphofructokinase, EC 2.7.1.56
   ATP + D-Tagatose 6-phosphate => ADP + H+ + D-Tagatose 1,6-biphosphate  (cytosol)
   Genes: WP_093112581.1

19. Hydroxypyruvate isomerase, EC 5.3.1.22
   Hydroxypyruvate <=> 2-Hydroxy-3-oxopropanoate  (cytosol)

20. Tartronate semialdehyde reductase, EC 1.1.1.60
   2-Hydroxy-3-oxopropanoate + H+ + NADH <=> (R)-Glycerate + NAD+  (cytosol)

21. Hydroxypyruvate reductase (NADH), EC 1.1.1.81
   H+ + Hydroxypyruvate + NADH => (R)-Glycerate + NAD+  (cytosol)
   Genes: WP_093112744.1 or WP_093113097.1 or WP_093113135.1 or WP_093114498.1

22. Hydroxypyruvate reductase (NADPH), EC 1.1.1.81
   H+ + Hydroxypyruvate + NADPH => (R)-Glycerate + NADP+  (cytosol)
   Genes: WP_093114498.1

23. Ketoinositol reductase
   Myo-Inositol + NADP+ <=> H+ + NADPH + 2-Inosose  (cytosol)
   Genes: WP_093111138.1

24. B-galactosidase, EC 3.2.1.23
   H2O + Lactose => D-Galactose + D-Glucose  (cytosol)
   Genes: WP_093111408.1 or WP_093112568.1

25. B-galactosidase, EC 3.2.1.23
   H2O + Lactose => D-Galactose + D-Glucose  (periplasm)
   Genes: WP_093111408.1

26. Lactaldehyde dehydrogenase, EC 1.2.1.22
   H2O + L-Lactaldehyde + NAD+ => 2 H+ + L-Lactate + NADH  (cytosol)

27. Lacaldehyde reductase (S-propane-1,2-diol forming), EC 1.1.1.77
   H+ + L-Lactaldehyde + NADH <=> (S)-Propane-1,2-diol + NAD+  (cytosol)
   Genes: WP_093112590.1

28. 2-methylcitrate dehydratase, EC 4.2.1.79
   2-Methylcitrate => Cis-2-Methylaconitate + H2O  (cytosol)

29. 2-methylisocitrate dehydratase, EC 4.2.1.99
   Cis-2-Methylaconitate + H2O <=> Methylisocitrate  (cytosol)
   Genes: WP_093112712.1

30. Methylmalonyl-CoA mutase
   Succinyl-CoA => (S)-Methylmalonyl-CoA  (cytosol)
   Genes: WP_093113009.1

31. Methylmalonyl-CoA decarboxylase, EC 4.1.1.9
   H+ + (S)-Methylmalonyl-CoA => CO2 + Propanoyl-CoA  (cytosol)

32. Pyruvate synthase
   2-Oxobutanoate + CoA + Ferredoxin (oxidized form 4:2) <=> CO2 + H+ + Propanoyl-CoA + Ferredoxin (reduced form 4:2)  (cytosol)

33. 3-methyl-2-oxopentanoate dehydrogenase (ferredoxin)
   (S)-3-Methyl-2-oxopentanoate + CoA + Ferredoxin (oxidized form 4:2) <=> CO2 + H+ + 2-Methylbutanoyl-CoA + Ferredoxin (reduced form 4:2)  (cytosol)

34. Phosphate acetyltransferase, EC 2.3.1.8
   Phosphate + Propanoyl-CoA => CoA + Propanoyl phosphate  (cytosol)
   Genes: WP_093112801.1

35. Propionate kinase, EC 2.7.2.15
   ADP + Propanoyl phosphate <=> ATP + Propionate (n-C3:0)  (cytosol)
   Genes: WP_093112802.1

36. Acetate-CoA ligase (ADP-forming), EC 6.2.1.13
   ATP + CoA + Propionate (n-C3:0) => ADP + Phosphate + Propanoyl-CoA  (cytosol)
   Genes: WP_093114444.1

37. Methylmalonyl-CoA epimerase, EC 5.1.99.1
   (R)-Methylmalonyl-CoA <=> (S)-Methylmalonyl-CoA  (cytosol)
   Genes: WP_093112269.1

38. Methylmalonyl-CoA mutase, EC 5.4.99.2
   Succinyl-CoA => (R)-Methylmalonyl-CoA  (cytosol)
   Genes: WP_093113009.1

39. Phosphomannomutase, EC 5.4.2.8
   D-Mannose 1-phosphate <=> D-Mannose 6-phosphate  (cytosol)
   Genes: WP_093112622.1 or WP_093113964.1

40. Mannose-6-phosphate isomerase, EC 5.3.1.8
   D-Mannose 6-phosphate <=> D-Fructose 6-phosphate  (cytosol)
   Genes: WP_093113535.1 or WP_093113949.1 or WP_093114424.1 or WP_093114425.1

41. D-fructose 6-phosphate phosphatase
   D-Fructose 6-phosphate + H2O => D-Fructose + Phosphate  (cytosol)
   Genes: WP_093112766.1

42. Hexokinase (D-fructose:ATP), EC 2.7.1.4
   ATP + D-Fructose => ADP + D-Fructose 6-phosphate + H+  (cytosol)

43. Mannose 6-phosphate phosphatase
   H2O + D-Mannose 6-phosphate => D-Mannose + Phosphate  (cytosol)
   Genes: WP_093112766.1

44. Hexokinase (D-mannose:ATP), EC 2.7.1.7
   ATP + D-Mannose => ADP + H+ + D-Mannose 6-phosphate  (cytosol)

45. Phosphopentomutase 2 (deoxyribose), EC 5.4.2.7
   2-Deoxy-D-ribose 1-phosphate <=> 2-Deoxy-D-ribose 5-phosphate  (cytosol)

46. Deoxyribose-phosphate aldolase, EC 4.1.2.4
   2-Deoxy-D-ribose 5-phosphate => Acetaldehyde + Glyceraldehyde 3-phosphate  (cytosol)
   Genes: WP_093112937.1

47. Aldehyde dehydrogenase (acetaldehyde, NAD), EC 1.2.1.5
   Acetaldehyde + H2O + NAD+ => Acetate + 2 H+ + NADH  (cytosol)
   Genes: WP_093111521.1 or WP_093112590.1

48. Ribose 5-phosphate phosphatase
   H2O + Alpha-D-Ribose 5-phosphate => Phosphate + D-Ribose  (cytosol)
   Genes: WP_093112766.1

49. Sucrose hydrolyzing enzyme, EC 3.2.1.48
   H2O + Sucrose => D-Fructose + D-Glucose  (cytosol)
   Genes: WP_093112776.1

50. Xylose isomerase, EC 5.3.1.5
   D-Xylose <=> D-Xylulose  (cytosol)

51. Xylulokinase, EC 2.7.1.17
   ATP + D-Xylulose => ADP + H+ + D-Xylulose 5-phosphate  (cytosol)

52. Amylomaltase (maltotriose), EC 2.4.1.25
   Maltose + Maltotriose => D-Glucose + Maltotetraose  (cytosol)
   Genes: WP_093112812.1

53. Amylomaltase (maltotetraose), EC 2.4.1.25
   Maltose + Maltotetraose => D-Glucose + Maltopentaose  (cytosol)
   Genes: WP_093112812.1

54. Amylomaltase (maltopentaose), EC 2.4.1.25
   Maltose + Maltopentaose => D-Glucose + Maltohexaose  (cytosol)
   Genes: WP_093112812.1

55. Amylomaltase (maltohexaose), EC 2.4.1.25
   Maltose + Maltohexaose => D-Glucose + Maltoheptaose  (cytosol)
   Genes: WP_093112812.1

56. Maltodextrin glucosidase (maltoheptaose), EC 3.2.1.20
   H2O + Maltoheptaose => D-Glucose + Maltohexaose  (cytosol)
   Genes: WP_093112579.1 or WP_093112776.1

57. Maltodextrin glucosidase (maltohexaose), EC 3.2.1.20
   H2O + Maltohexaose => D-Glucose + Maltopentaose  (cytosol)
   Genes: WP_093112579.1 or WP_093112776.1

58. Maltodextrin glucosidase (maltopentaose), EC 3.2.1.74
   H2O + Maltopentaose => D-Glucose + Maltotetraose  (cytosol)
   Genes: WP_093112579.1 or WP_093112776.1

59. Maltodextrin glucosidase (maltotetraose)
   H2O + Maltotetraose => D-Glucose + Maltotriose  (cytosol)
   Genes: WP_093112579.1 or WP_093112776.1

60. Maltodextrin glucosidase (maltotriose), EC 3.2.1.20
   H2O + Maltotriose => D-Glucose + Maltose  (cytosol)
   Genes: WP_093112579.1 or WP_093112776.1

61. Maltose trehalose isomerase, EC 5.4.99.16
   Trehalose <=> Maltose  (cytosol)
   Genes: WP_093112777.1 or WP_093112816.1

62. Maltooligosyltrehalose synthase (maltotetraose)
   Maltotetraose => Maltosyltrehalose  (cytosol)
   Genes: WP_093112813.1

63. Maltooligosyltrehalose trehalohydrolase (maltosyltrehalose)
   H2O + Maltosyltrehalose => Maltose + Trehalose  (cytosol)
   Genes: WP_093112964.1

64. Alpha,alpha-trehalase, EC 3.2.1.28
   H2O + Trehalose => 2 D-Glucose  (cytosol)
   Genes: WP_093110671.1

65. Maltooligosyltrehalose synthase (maltopentaose)
   Maltopentaose => Maltotriosyltrehalose  (cytosol)
   Genes: WP_093112813.1

66. Maltooligosyltrehalose trehalohydrolase (maltotriosyltrehalose)
   H2O + Maltotriosyltrehalose => Maltotriose + Trehalose  (cytosol)
   Genes: WP_093112964.1

67. Maltooligosyltrehalose synthase (maltohexaose)
   Maltohexaose => Maltotetraosyltrehalose  (cytosol)
   Genes: WP_093112813.1

68. Maltooligosyltrehalose trehalohydrolase (maltotetraosyltrehalose)
   H2O + Maltotetraosyltrehalose => Maltotetraose + Trehalose  (cytosol)
   Genes: WP_093112964.1

69. Maltooligosyltrehalose synthase (maltoheptaose)
   Maltoheptaose => Maltopentaosyltrehalose  (cytosol)
   Genes: WP_093112813.1

70. Maltooligosyltrehalose trehalohydrolase (maltopentaosyltrehalose)
   H2O + Maltopentaosyltrehalose => Maltopentaose + Trehalose  (cytosol)
   Genes: WP_093112964.1

Subsystem: Alternate Carbon Metabolism